EMBL GEMs Nonomuraea coxensis DSM 45129: Redox Metabolism
Organism: Nonomuraea coxensis DSM 45129
4 reactions and 6 genes.
The model file names no subsystems; reactions are grouped by the subsystem or pathway that their identifiers have in BiGG, VMH, KEGG or MetaCyc, so a group may be only a fragment of its pathway.

- Mycothiol (reduced) + Bimane → 2 H+ + Bimane conjugated mycothiol (mtb) in the cytosol. BMNMSHS, no gene assigned.
- ATP + L-Cysteine + 1D-myo-inositol 2-deoxy-D-glucopyranoside → AMP + 2 H+ + Diphosphate + Cys-1D-myo-inositol 2-deoxy-D-glucopyranoside in the cytosol. Cys-1D-myo-inositol 2-deoxy-D-glucopyranoside synthase, encoded by WP_020547555.1.
- Hydrogen peroxide + Methanol → Formaldehyde + 2 H2O in the cytosol. Peroxidase (multiple substrates) (EC 1.11.1.7), encoded by WP_020540302.1.
- Formaldehyde + H2O + NAD+ → Formate + 2 H+ + NADH in the cytosol. Aldehyde dehydrogenase  formaldehyde  NAD (EC 1.2.1.46), encoded by WP_020543395.1 or WP_020546874.1 or WP_026214949.1 or WP_026215129.1.